Pathway: O-Antigen nucleotide sugar biosynthesis - Bifidobacterium indicum
KEGG pathway bii00541
Organism: Bifidobacterium indicum (Prokaryotes > Bacteria > Actinomycetota > Bifidobacterium)
Genes are placed on KEGG's reference pathway by orthology. The organism may not use every step.
Class: Metabolism > Glycan biosynthesis and metabolism

The O-antigen is a repetitive glycan polymer with a repeat unit of two to six sugar residues, and comprises the outermost and immunogenic domain of the lipopolysaccharide (map00540). Most of the sugar residues are derived from nucleotide sugars and the genes for their biosynthesis seem to be well conserved among Gram-negative bacterial species. They include UDP-sugars synthesized from Glc-1P via UDP-Glc or from GlcNAc-1P via UDP-GlcNAc, GDP-sugars synthesized from Fru-6P via GDP-Man, and dTDP-sugars and CDP-sugars synthesized from Glc-1P via dTDP-Glc and CDP-Glc, respectively. CMP-sugars are also synthesized from UDP-GlcNAc. The O-antigen nucleotide sugar biosynthesis genes often form gene clusters with glycosyltransferase genes and other processing genes such as for translocation and polymerization.

dTDP-L-Rha biosynthesis, Glc-1P => dTDP-L-Rha (module M00793, complete in this genome)
Step 1: D-Glucose 1-phosphate => dTDP-glucose. dTTP + D-Glucose 1-phosphate <=> Diphosphate + dTDP-glucose (R02328, EC 2.7.7.24). Catalysed by glucose-1-phosphate thymidylyltransferase: BINDI_0159.
Step 2: dTDP-glucose => dTDP-4-oxo-6-deoxy-D-glucose. dTDP-glucose <=> dTDP-4-oxo-6-deoxy-D-glucose + H2O (R06513, EC 4.2.1.46). Catalysed by dTDP-glucose 4,6-dehydratase: BINDI_0157.
Step 3: dTDP-4-oxo-6-deoxy-D-glucose <=> dTDP-4-dehydro-beta-L-rhamnose (R06514, EC 5.1.3.13). Catalysed by dTDP-4-dehydrorhamnose 3,5-epimerase/reductase: BINDI_0158.
Step 4: dTDP-4-dehydro-beta-L-rhamnose => dTDP-L-rhamnose. dTDP-L-rhamnose + NADP+ <=> dTDP-4-dehydro-beta-L-rhamnose + NADPH + H+ (R02777, EC 1.1.1.133). Catalysed by dTDP-4-dehydrorhamnose 3,5-epimerase/reductase: BINDI_0158.

Further reactions
D-Mannose 1-phosphate <=> GDP-mannose. GTP + D-Mannose 1-phosphate <=> Diphosphate + GDP-mannose (R00885, EC 2.7.7.13). Catalysed by mannose-1-phosphate guanylyltransferase: BINDI_0235.
D-Glucose 1-phosphate <=> UDP-glucose. UTP + D-Glucose 1-phosphate <=> Diphosphate + UDP-glucose (R00289, EC 2.7.7.9). Catalysed by UTP--glucose-1-phosphate uridylyltransferase: BINDI_0586.
N-Acetyl-alpha-D-glucosamine 1-phosphate => UDP-N-acetyl-alpha-D-glucosamine. UTP + N-Acetyl-alpha-D-glucosamine 1-phosphate <=> Diphosphate + UDP-N-acetyl-alpha-D-glucosamine (R00416, EC 2.7.7.23). Catalysed by bifunctional UDP-N-acetylglucosamine pyrophosphorylase / glucosamine-1-phosphate N-acetyltransferase: BINDI_0533.

Other genes on the map
BINDI_1014: UDP-glucose 4-epimerase [K01784; EC 5.1.3.2]
BINDI_1248: UDP-galactopyranose mutase [K01854; EC 5.4.99.9]
BINDI_1022: mannose-6-phosphate isomerase [K01809; EC 5.3.1.8]

Compounds on the reference map, across all species
UDP-glucose; UDP-N-acetyl-alpha-D-glucosamine; UDP-alpha-D-galactose; D-Fructose 6-phosphate; GDP-mannose; D-Glucose 1-phosphate; CMP-N-acetylneuraminate; UDP-glucuronate; UDP-N-acetyl-D-galactosamine; N-Acetylneuraminate; D-Mannose 6-phosphate; GDP-L-fucose; CDP-glucose; UDP-D-galacturonate; D-Mannose 1-phosphate; N-Acetyl-D-mannosamine; dTDP-4-dehydro-beta-L-rhamnose; dTDP-glucose; UDP-N-acetyl-D-mannosamine; CDP-4-dehydro-6-deoxy-D-glucose; GDP-4-dehydro-6-deoxy-D-mannose; CDP-abequose; UDP-L-iduronate; GDP-6-deoxy-D-talose; GDP-6-deoxy-D-mannose; dTDP-6-deoxy-beta-L-talose; dTDP-L-rhamnose; CDP-3,6-dideoxy-D-glucose; CDP-3,6-dideoxy-D-mannose; UDP-alpha-D-galactofuranose; dTDP-4-amino-4,6-dideoxy-D-glucose; CDP-4-dehydro-3,6-dideoxy-D-glucose; dTDP-4-amino-4,6-dideoxy-D-galactose; N-Acetyl-alpha-D-glucosamine 1-phosphate; UDP-N-acetyl-2-amino-2-deoxy-D-glucuronate; UDP-2-acetamido-4-dehydro-2,6-dideoxyglucose; UDP-2-acetamido-4-amino-2,4,6-trideoxy-alpha-D-glucose; dTDP-4-acetamido-4,6-dideoxy-D-glucose; UDP-N-acetyl-D-mannosaminouronate; dTDP-D-fucose; dTDP-4-oxo-6-deoxy-D-glucose; dTDP-3-oxo-6-deoxy-D-glucose; dTDP-3-amino-3,6-dideoxy-D-glucose; UDP-N-acetyl-D-galactosaminuronic acid; CDP-4-dehydro-3,6-dideoxy-D-glucose epimer; CDP-ascarylose; UDP-2,3-diacetamido-2,3-dideoxy-alpha-D-glucuronate; UDP-2,3-diacetamido-2,3-dideoxy-alpha-D-mannuronate; UDP-2-acetamido-2,6-dideoxy-beta-L-arabino-hexos-4-ulose; dTDP-3-amino-3,6-dideoxy-alpha-D-galactopyranose; dTDP-3-dehydro-6-deoxy-alpha-D-galactopyranose; UDP-4-amino-4,6-dideoxy-N-acetyl-beta-L-altrosamine; UDP-2,4-bis(acetamido)-2,4,6-trideoxy-beta-L-altropyranose; 2,4-Bis(acetamido)-2,4,6-trideoxy-beta-L-altropyranose; Pseudaminic acid; CMP-pseudaminic acid; dTDP-3-acetamido-3,6-dideoxy-alpha-D-galactopyranose; UDP-2-acetamido-3-amino-2,3-dideoxy-alpha-D-glucuronate; UDP-2-acetamido-2-deoxy-alpha-D-ribo-hex-3-uluronate; dTDP-4-acetamido-4,6-dideoxy-alpha-D-galactose; GDP-4-dehydro-3,6-dideoxy-alpha-D-mannose; GDP-beta-L-colitose; GDP-4-amino-4,6-dideoxy-alpha-D-mannose; GDP-4-acetamido-4,6-dideoxy-alpha-D-mannose; dTDP-alpha-D-fucofuranose; UDP-2-acetamido-2,6-dideoxy-beta-L-talose; UDP-2-acetamido-2,6-dideoxy-beta-L-lyxo-4-hexulose; UDP-N-acetyl-beta-L-fucosamine; UDP-2-acetamido-2-deoxy-alpha-D-galacturonamide; UDP-2,3-dideoxy-2-acetamido-3-acetamidino-alpha-D-mannuronic acid; UDP-2-acetamido-4-(D-alanylamino)-2,4,6-trideoxy-alpha-D-glucopyranose; UDP-2-acetamido-4-(D-alanylamino)-2,4,6-trideoxy-alpha-D-mannopyranose; 2-Acetamido-4-(D-alanylamino)-2,4,6-trideoxy-D-mannopyranose; 5-N-Acetyl-7-N-(D-alanyl)-legionaminic acid; CMP-5-N-acetyl-7-N-(D-alanyl)-legionaminic acid; UDP-2,4-diacetamido-2,4,6-trideoxy-beta-L-idose; UDP-2,4-diacetamido-2,4,6-trideoxy-beta-L-gulose; 2,4-Diacetamido-2,4,6-trideoxy-beta-L-gulose; 5,7-Diacetamido-3,5,7,9-tetradeoxy-L-glycero-D-galacto-non-2-ulosonic acid; CMP-5,7-diacetamido-3,5,7,9-tetradeoxy-L-glycero-D-galacto-non-2-ulosonic acid; dTDP-3-acetamido-3,6-dideoxy-alpha-D-glucose; UDP-2-acetamido-2,6-dideoxy-beta-L-mannose; UDP-2-acetamido-2,6-dideoxy-beta-L-glucose; UDP-2-acetamido-2,6-dideoxy-alpha-D-galactose; UDP-2-acetamido-2,6-dideoxy-alpha-D-glucose; UDP-2,6-dideoxy-2-acetamidino-beta-L-galactose; UDP-4-amino-4,6-dideoxy-N-acetyl-beta-L-idosamine; GDP-N-formyl-alpha-D-perosamine; UDP-2-acetamido-4-amino-2,4,6-trideoxy-D-galactose; UDP-2-acetamido-2-deoxy-L-altruronic acid

Modules complete in this genome
dTDP-L-Rha biosynthesis, Glc-1P => dTDP-L-Rha (M00793)

Related pathways
Amino sugar and nucleotide sugar metabolism
